A KEGG organism pathway
Organism: Plasmodium falciparum 3D7 (Eukaryotes > Protists > Alveolates > Apicomplexans)
Derived from the reference map by orthology, which does not show that the pathway is active here.

[Reactions]
* 2-Aminoethylphosphonate => CMP-2-aminoethylphosphonate. CTP + 2-Aminoethylphosphonate <=> Diphosphate + CMP-2-aminoethylphosphonate (R04247, EC 2.7.7.14). Catalysed by ethanolamine-phosphate cytidylyltransferase: PF3D7_1347700.
* CMP-2-aminoethylphosphonate => Diacylglyceryl-2-aminoethylphosphonate. CMP-2-aminoethylphosphonate + 1,2-Diacyl-sn-glycerol <=> CMP + Diacylglyceryl-2-aminoethylphosphonate (R04920, EC 2.7.8.1). Catalysed by ethanolaminephosphotransferase: PF3D7_0628300.1.
* N-Trimethyl-2-aminoethylphosphonate => CMP-N-trimethyl-2-aminoethylphosphonate. CTP + N-Trimethyl-2-aminoethylphosphonate <=> Diphosphate + CMP-N-trimethyl-2-aminoethylphosphonate (R02590, EC 2.7.7.15). Catalysed by choline-phosphate cytidylyltransferase: PF3D7_1316600.

[Compounds on the reference map, across all species]
Pyruvate; Acetate; Glycine; Formate; Phosphoenolpyruvate; Acetaldehyde; D-Ribose 5-phosphate; D-Ribose 1,5-bisphosphate; Methane; 3-Phosphonopyruvate; Phosphonoacetaldehyde; 2-Aminoethylphosphonate; L-Phosphinothricin; 2-Amino-3-phosphonopropanoate; CMP-2-aminoethylphosphonate; CMP-N-trimethyl-2-aminoethylphosphonate; Diacylglyceryl-2-aminoethylphosphonate; Diacylglyceryl-N-trimethyl-2-aminoethylphosphonate; Lipophosphonoglycan; (2-Amino-1-hydroxyethyl)phosphonate; N-Monomethyl-2-aminoethylphosphonate; N-Dimethyl-2-aminoethylphosphonate; Ceramide 2-aminoethylphosphonate; Phosphonoacetate; Ciliatocholate; 1-Carboxyvinyl carboxyphosphonate; 3-(Hydrohydroxyphosphoryl)pyruvate; 2-Hydroxyethylphosphonate; Hydroxymethylphosphonate; Phosphonoformate; Bialaphos; N-Trimethyl-2-aminoethylphosphonate; Rhizocticin B; 2-Oxo-4-phosphonobutanoate; FR 900098; Formylphosphonate; Rhizocticin A; Phosphonoformyl-CMP; 2-Phosphinomethylmalate; Deamino-alpha-keto-demethylphosphinothricin; N-Acetyldemethylphosphinothricin; N-Acetyldemethylphosphinothricin tripeptide; N-Acetylbialaphos; N-Acetylphosphinothricin; Rhizocticin C; Rhizocticin D; Demethylphosphinothricin; Methylphosphonate; alpha-D-Ribose 1-methylphosphonate 5-triphosphate; alpha-D-Ribose 1-methylphosphonate 5-phosphate; alpha-D-Ribose 1,2-cyclic phosphate 5-phosphate; D-Ribose 2,5-bisphosphate; 3-Phosphinomethylmalate; 2-Acetamidoethylphosphonate; N-Ethylacetamide; (R)-2-(Phosphonomethyl)malate

Name of this pathway: Phosphonate and phosphinate metabolism - Plasmodium falciparum 3D7
KEGG pathway pfa00440
Class: Metabolism > Metabolism of other amino acids

Natural products containing carbon-phosphorous bonds, so-called C-P compounds, are derivatives of phosphonate and phosphinate with substitution of alkyl group for hydrogen of phosphorus-hydrogen bonds. C-P compounds have been found in many organisms, but only protists and bacteria, mostly Actinobacteria, have biosynthetic capacity. A common reaction in the biosynthetic pathway is C-P bond forming reaction from phosphoenolpyruvate (PEP) to phosphonopyruvate (PnPy) catalyzed by PEP phosphomutase. 2-Aminoethylphosphonate (AEP) is the most abundant C-P compound in the natural world. AEP derivatives include phosphonoprotein, phosphonoglycan, and phosphonolipid. Other known C-P compounds are bioactive substances used in medicine (antibiotics) and agriculture (herbicide) such as fosfomycin, FR-33289, rhizocticin, and bialaphos.

[Related pathways]
* Glycolysis / Gluconeogenesis; Pentose phosphate pathway; Glycine, serine and threonine metabolism

[References]
* Metcalf WW and van der Donk WA. Biosynthesis of phosphonic and phosphinic acid natural products. Annu Rev Biochem 78:65-94 (2009) doi:10.1146/annurev.biochem.78.091707.100215
* Xiao Y et al. Syntheses of the P-methylase substrates of the bialaphos biosynthetic pathway. Org Lett 10:5521-4 (2008) doi:10.1021/ol802269x
* van der Donk WA. Rings, radicals, and regeneration: the early years of a bioorganic laboratory. J Org Chem 71:9561-71 (2006) doi:10.1021/jo0614240
* Blodgett JA et al. Molecular cloning, sequence analysis, and heterologous expression of the phosphinothricin tripeptide biosynthetic gene cluster from Streptomyces viridochromogenes DSM 40736. Antimicrob Agents Chemother 49:230-40 (2005) doi:10.1128/AAC.49.1.230-240.2005
* Schwartz D et al. Biosynthetic gene cluster of the herbicide phosphinothricin tripeptide from Streptomyces viridochromogenes Tu494. Appl Environ Microbiol 70:7093-102 (2004) doi:10.1128/AEM.70.12.7093-7102.2004
